Organism: Methylocapsa palsarum. Proteins placed by automatic annotation (unreviewed entries).

Sub-pathway: UDP-alpha-D-glucuronate from UDP-alpha-D-glucose
Step 1 of 1: UDP-glucose 6-dehydrogenase (EC 1.1.1.22). Genes: SAMN05444581_101387 (A0A1I3W9Q0)
  UDP-alpha-D-glucose + 2 NAD(+) + H2O = UDP-alpha-D-glucuronate + 2 NADH + 3 H(+) [RHEA:23596]

Pathway: UDP-alpha-D-glucuronate biosynthesis (nucleotide-sugar biosynthesis) in Methylocapsa palsarum.
